Organism: Medicago truncatula
Source: MapMan bin assignment (PLAZA 5.0)

Genes assigned to this bin (10):
Medtr3g020800, Medtr5g090250, Medtr3g020930, Medtr1g070335, Medtr1g070330, Medtr1g075380, Medtr1g075340, Medtr1g075410, Medtr5g045470, Medtr3g020970

MapMan bin: Protein homeostasis > proteolysis > protease inhibitor activities > PR6 protease inhibitor
Identifier: 19.4.6.4
Parent bin: Protein homeostasis > proteolysis > protease inhibitor activities
